Organism: Eragrostis curvula
Source: MapMan bin assignment (PLAZA 5.0)

Genes assigned to this bin (1):
- EJB05_03503

MapMan bin: Protein biosynthesis > organelle machinery > plastidial ribosome > small ribosomal subunit proteome > component psRPS6
Identifier: 17.7.2.2.6
Parent bin: Protein biosynthesis > organelle machinery > plastidial ribosome > small ribosomal subunit proteome
